A KEGG organism pathway
Organism: Parasphingorhabdus halotolerans (Prokaryotes > Bacteria > Alphaproteobacteria > Parasphingorhabdus)
Genes are placed on KEGG's reference pathway by orthology. The organism may not use every step.

Reactions
* L-Tyrosine <=> 3-(4-Hydroxyphenyl)pyruvate. L-Tyrosine + 2-Oxoglutarate <=> 3-(4-Hydroxyphenyl)pyruvate + L-Glutamate (R00734, EC 2.6.1.1, 2.6.1.9). Catalysed by aspartate aminotransferase: HF685_06150; histidinol-phosphate aminotransferase: HF685_10815.
* Prephenate => 3-(4-Hydroxyphenyl)pyruvate. Prephenate + NAD+ <=> 3-(4-Hydroxyphenyl)pyruvate + CO2 + NADH + H+ (R01728, EC 1.3.1.12). Catalysed by cyclohexadieny/prephenate dehydrogenase: HF685_10810.

Name of this pathway: Novobiocin biosynthesis - Parasphingorhabdus halotolerans
KEGG pathway phao00401
Class: Metabolism > Biosynthesis of other secondary metabolites
